CRBN: predicted functional interactions
Reactome functional interaction network. Organism: Homo sapiens.

CRBN has a predicted functional interaction (classifier score) with CUL4A (0.91), DDB1 (0.96), PSMA2 (0.91), PSMB4 (0.91), RBX1 (0.91), RPS27A (0.88), TRIM21 (0.88).